Target: IL16
Organism: Homo sapiens
Evidence: text mining, prediction, high-throughput screens or automatic expansion of pathway diagrams; not curated as such by hand
Identifier: Q14005
Protein name: Pro-interleukin-16

Text-mined or predicted regulation:
GSK3B (Glycogen synthase kinase-3 beta) acts on IL16 [NetworKIN; PMID 17570479]
PRKDC (DNA-dependent protein kinase catalytic subunit) acts on IL16 [NetworKIN; PMID 17570479]
TP63 (Tumor protein 63) induces transcription of IL16 [ExTRI; PMID 19100623]
Transcription factors without a cited paper, each regulates transcription of IL16: AHR, BCL6, BHLHE22, CREM, E2F7, MNT, MYC, NR4A1, RUNX1, STAT5A, TERF2 [ReMap, DoRothEA confidence D]; BATF [ENCODE-proximal, ReMap, DoRothEA confidence D]; BCL11A, NFKB1 [ENCODE-proximal]; CEBPB, EP300, PAX5, TCF12 [ENCODE-distal]; CTCF [ENCODE-distal, PAZAR, ReMap, DoRothEA confidence B]; E2F1, EGR1, ESR1, ETS1, GATA3, PRDM14, TFAP2C [PAZAR, DoRothEA confidence D]; EBF1 [ARACNe-GTEx, ENCODE-proximal, ReMap, DoRothEA confidence C]; FOXA1 [JASPAR, PAZAR, DoRothEA confidence C]; FOXO1 [HOCOMOCO, JASPAR, ReMap, DoRothEA confidence C]; GATA2 [HOCOMOCO, PAZAR, DoRothEA confidence C]; IRF4 [ENCODE-proximal, HOCOMOCO, ReMap, DoRothEA confidence C]; MITF, STAT1 [PAZAR, ReMap, DoRothEA confidence B]; MYB, RBPJ [JASPAR, ReMap, DoRothEA confidence C]; RUNX3 [ARACNe-GTEx, ReMap, DoRothEA confidence C]; SPI1 [ENCODE-distal, ENCODE-proximal, HOCOMOCO, PAZAR, ReMap, DoRothEA confidence B]; SPIB [HOCOMOCO, ReMap, DoRothEA confidence C]; TAL1 [ARACNe-GTEx, PAZAR, DoRothEA confidence D]
Phosphorylation at Ser743 by PRKDC [KEA; PMID 17570479]
Phosphorylation at Thr757 by GSK3B [KEA; PMID 17570479]; MAPK3 [PhosphoNetworks]; MAPK1 [PhosphoNetworks]
Phosphorylation at Ser922 by MAPK3 [PhosphoNetworks]; MAPK1 [PhosphoNetworks]